EMBL GEMs Lactobacillus manihotivorans DSM 13343 JCM 12514: Anaplerotic Reactions
Organism: Lactobacillus manihotivorans DSM 13343 JCM 12514
3 reactions and 5 genes.
The model file names no subsystems; reactions are grouped by the subsystem or pathway that their identifiers have in BiGG, VMH, KEGG or MetaCyc, so a group may be only a fragment of its pathway.

reaction | equation | compartment | EC | gene rule | PMID
Malic enzyme (NAD) | L-Malate + NAD+ → CO2 + NADH + Pyruvate | cytosol | 1.1.1.39 | WP_056963463.1 | -
Inorganic diphosphatase | H2O + Diphosphate → H+ + 2 Phosphate | cytosol | 3.6.1.1 | WP_056962720.1 or WP_056963008.1 or WP_056963691.1 or WP_056964456.1 | -
Inorganic triphosphatase | H2O + Inorganic triphosphate → H+ + Phosphate + Diphosphate | cytosol | 3.6.1.25 | WP_056963691.1 or WP_056964456.1 | -

Genes: WP_056963463.1, WP_056962720.1, WP_056963008.1, WP_056963691.1, WP_056964456.1